Organism: Ilyomonas limi. Proteins placed by automatic annotation (unreviewed entries).

Sub-pathway: 2-hydroxy-3-oxobutyl phosphate from D-ribulose 5-phosphate
Step 1 of 1: 3,4-dihydroxy-2-butanone-4-phosphate synthase (EC 4.1.99.12); GTP cyclohydrolase II (EC 3.5.4.25). Genes: ribBA (FC093_13415, A0A4V5UU54)
  D-ribulose 5-phosphate = (2S)-2-hydroxy-3-oxobutyl phosphate + formate + H(+) [RHEA:18457]
  GTP + 4 H2O = 2,5-diamino-6-hydroxy-4-(5-phosphoribosylamino)-pyrimidine + formate + 2 phosphate + 3 H(+) [RHEA:23704]

Sub-pathway: 5-amino-6-(D-ribitylamino)uracil from GTP
Step 2 of 4: diaminohydroxyphosphoribosylaminopyrimidine deaminase (EC 3.5.4.26); 5-amino-6-(5-phosphoribosylamino)uracil reductase (EC 1.1.1.193). Genes: ribD (FC093_17640, A0A4U3KV13)
  2,5-diamino-6-hydroxy-4-(5-phosphoribosylamino)-pyrimidine + H2O + H(+) = 5-amino-6-(5-phospho-D-ribosylamino)uracil + NH4(+) [RHEA:21868]
  5-amino-6-(5-phospho-D-ribitylamino)uracil + NADP(+) = 5-amino-6-(5-phospho-D-ribosylamino)uracil + NADPH + H(+) [RHEA:17845]

Sub-pathway: riboflavin from 2-hydroxy-3-oxobutyl phosphate and 5-amino-6-(D-ribitylamino)uracil
Step 1 of 2: 6,7-dimethyl-8-ribityllumazine synthase (EC 2.5.1.78). Genes: ribH (FC093_11400, A0A4V5UU98)
  (2S)-2-hydroxy-3-oxobutyl phosphate + 5-amino-6-(D-ribitylamino)uracil = 6,7-dimethyl-8-(1-D-ribityl)lumazine + phosphate + 2 H2O + H(+) [RHEA:26152]

Not placed at a step:
Other members. Genes: FC093_16050 (A0A4U3KWS9)

Pathway: riboflavin biosynthesis (cofactor biosynthesis) in Ilyomonas limi.
